# evm.TU.supercontig_361.3 targets (part 2 of 5)

Organism: Carica papaya
Source: PlantRegMap
Method: promoter scan with the factor's binding motif, no further support

Genes with the motif in their promoter, continued:
evm.TU.supercontig_131.53, evm.TU.supercontig_131.57, evm.TU.supercontig_131.58, evm.TU.supercontig_131.62, evm.TU.supercontig_131.67, evm.TU.supercontig_131.72, evm.TU.supercontig_131.73, evm.TU.supercontig_131.74, evm.TU.supercontig_131.79, evm.TU.supercontig_131.85, evm.TU.supercontig_131.86, evm.TU.supercontig_131.87, evm.TU.supercontig_131.88, evm.TU.supercontig_131.92, evm.TU.supercontig_132.10, evm.TU.supercontig_132.12, evm.TU.supercontig_132.13, evm.TU.supercontig_132.16, evm.TU.supercontig_132.20, evm.TU.supercontig_132.22, evm.TU.supercontig_132.25, evm.TU.supercontig_132.27, evm.TU.supercontig_132.29, evm.TU.supercontig_132.30, evm.TU.supercontig_132.32,
evm.TU.supercontig_132.34, evm.TU.supercontig_132.43, evm.TU.supercontig_132.46, evm.TU.supercontig_132.47, evm.TU.supercontig_132.54, evm.TU.supercontig_132.56, evm.TU.supercontig_132.66, evm.TU.supercontig_132.67, evm.TU.supercontig_132.7, evm.TU.supercontig_132.70, evm.TU.supercontig_132.73, evm.TU.supercontig_132.8, evm.TU.supercontig_1322.1, evm.TU.supercontig_1323.2, evm.TU.supercontig_1323.3, evm.TU.supercontig_133.14, evm.TU.supercontig_133.17, evm.TU.supercontig_133.19, evm.TU.supercontig_133.2, evm.TU.supercontig_133.25, evm.TU.supercontig_133.4, evm.TU.supercontig_1337.2, evm.TU.supercontig_1337.3, evm.TU.supercontig_134.11, evm.TU.supercontig_134.3,
evm.TU.supercontig_134.4, evm.TU.supercontig_1346.4, evm.TU.supercontig_1347.1, evm.TU.supercontig_1348.1, evm.TU.supercontig_135.12, evm.TU.supercontig_135.14, evm.TU.supercontig_135.15, evm.TU.supercontig_135.24, evm.TU.supercontig_135.26, evm.TU.supercontig_135.28, evm.TU.supercontig_135.30, evm.TU.supercontig_135.32, evm.TU.supercontig_135.33, evm.TU.supercontig_135.34, evm.TU.supercontig_135.37, evm.TU.supercontig_135.38, evm.TU.supercontig_135.40, evm.TU.supercontig_135.45, evm.TU.supercontig_135.47, evm.TU.supercontig_1356.2, evm.TU.supercontig_136.1, evm.TU.supercontig_136.14, evm.TU.supercontig_136.20, evm.TU.supercontig_136.22, evm.TU.supercontig_136.24,
evm.TU.supercontig_136.3, evm.TU.supercontig_136.33, evm.TU.supercontig_136.4, evm.TU.supercontig_136.41, evm.TU.supercontig_136.43, evm.TU.supercontig_136.5, evm.TU.supercontig_136.52, evm.TU.supercontig_136.53, evm.TU.supercontig_136.58, evm.TU.supercontig_136.66, evm.TU.supercontig_136.68, evm.TU.supercontig_136.72, evm.TU.supercontig_136.77, evm.TU.supercontig_136.79, evm.TU.supercontig_136.84, evm.TU.supercontig_136.85, evm.TU.supercontig_1360.1, evm.TU.supercontig_1361.1, evm.TU.supercontig_1366.2, evm.TU.supercontig_1369.1, evm.TU.supercontig_137.19, evm.TU.supercontig_137.22, evm.TU.supercontig_137.32, evm.TU.supercontig_137.4, evm.TU.supercontig_1379.1,
evm.TU.supercontig_1379.3, evm.TU.supercontig_138.13, evm.TU.supercontig_138.16, evm.TU.supercontig_138.20, evm.TU.supercontig_138.29, evm.TU.supercontig_138.43, evm.TU.supercontig_138.49, evm.TU.supercontig_138.5, evm.TU.supercontig_138.53, evm.TU.supercontig_138.55, evm.TU.supercontig_1380.1, evm.TU.supercontig_139.1, evm.TU.supercontig_139.14, evm.TU.supercontig_139.18, evm.TU.supercontig_139.2, evm.TU.supercontig_139.20, evm.TU.supercontig_139.22, evm.TU.supercontig_139.23, evm.TU.supercontig_139.25, evm.TU.supercontig_139.30, evm.TU.supercontig_139.34, evm.TU.supercontig_139.36, evm.TU.supercontig_139.37, evm.TU.supercontig_139.4, evm.TU.supercontig_139.42,
evm.TU.supercontig_139.53, evm.TU.supercontig_139.54, evm.TU.supercontig_139.62, evm.TU.supercontig_139.64, evm.TU.supercontig_139.70, evm.TU.supercontig_139.74, evm.TU.supercontig_139.79, evm.TU.supercontig_139.9, evm.TU.supercontig_14.101, evm.TU.supercontig_14.109, evm.TU.supercontig_14.117, evm.TU.supercontig_14.126, evm.TU.supercontig_14.129, evm.TU.supercontig_14.130, evm.TU.supercontig_14.131, evm.TU.supercontig_14.133, evm.TU.supercontig_14.136, evm.TU.supercontig_14.140, evm.TU.supercontig_14.144, evm.TU.supercontig_14.153, evm.TU.supercontig_14.159, evm.TU.supercontig_14.165, evm.TU.supercontig_14.168, evm.TU.supercontig_14.169, evm.TU.supercontig_14.170,
evm.TU.supercontig_14.173, evm.TU.supercontig_14.174, evm.TU.supercontig_14.175, evm.TU.supercontig_14.176, evm.TU.supercontig_14.177, evm.TU.supercontig_14.178, evm.TU.supercontig_14.179, evm.TU.supercontig_14.187, evm.TU.supercontig_14.189, evm.TU.supercontig_14.190, evm.TU.supercontig_14.192, evm.TU.supercontig_14.193, evm.TU.supercontig_14.194, evm.TU.supercontig_14.198, evm.TU.supercontig_14.200, evm.TU.supercontig_14.201, evm.TU.supercontig_14.217, evm.TU.supercontig_14.219, evm.TU.supercontig_14.223, evm.TU.supercontig_14.228, evm.TU.supercontig_14.229, evm.TU.supercontig_14.233, evm.TU.supercontig_14.24, evm.TU.supercontig_14.242, evm.TU.supercontig_14.243,
evm.TU.supercontig_14.246, evm.TU.supercontig_14.25, evm.TU.supercontig_14.32, evm.TU.supercontig_14.33, evm.TU.supercontig_14.39, evm.TU.supercontig_14.4, evm.TU.supercontig_14.41, evm.TU.supercontig_14.42, evm.TU.supercontig_14.44, evm.TU.supercontig_14.59, evm.TU.supercontig_14.6, evm.TU.supercontig_14.64, evm.TU.supercontig_14.7, evm.TU.supercontig_14.70, evm.TU.supercontig_14.79, evm.TU.supercontig_14.80, evm.TU.supercontig_14.99, evm.TU.supercontig_140.16, evm.TU.supercontig_140.32, evm.TU.supercontig_140.38, evm.TU.supercontig_140.40, evm.TU.supercontig_140.44, evm.TU.supercontig_140.51, evm.TU.supercontig_140.54, evm.TU.supercontig_140.9,
evm.TU.supercontig_1401.1, evm.TU.supercontig_141.13, evm.TU.supercontig_141.14, evm.TU.supercontig_141.17, evm.TU.supercontig_141.5, evm.TU.supercontig_142.10, evm.TU.supercontig_142.27, evm.TU.supercontig_142.32, evm.TU.supercontig_142.35, evm.TU.supercontig_142.41, evm.TU.supercontig_142.59, evm.TU.supercontig_142.9, evm.TU.supercontig_1420.1, evm.TU.supercontig_1437.1, evm.TU.supercontig_144.13, evm.TU.supercontig_144.18, evm.TU.supercontig_144.24, evm.TU.supercontig_144.26, evm.TU.supercontig_144.27, evm.TU.supercontig_144.4, evm.TU.supercontig_144.7, evm.TU.supercontig_144.8, evm.TU.supercontig_1440.1, evm.TU.supercontig_1440.2, evm.TU.supercontig_145.1,
evm.TU.supercontig_145.10, evm.TU.supercontig_145.19, evm.TU.supercontig_145.2, evm.TU.supercontig_145.21, evm.TU.supercontig_145.4, evm.TU.supercontig_145.7, evm.TU.supercontig_1456.1, evm.TU.supercontig_1458.1, evm.TU.supercontig_146.14, evm.TU.supercontig_146.17, evm.TU.supercontig_146.24, evm.TU.supercontig_146.25, evm.TU.supercontig_146.33, evm.TU.supercontig_146.34, evm.TU.supercontig_146.43, evm.TU.supercontig_146.61, evm.TU.supercontig_146.66, evm.TU.supercontig_146.72, evm.TU.supercontig_1461.1, evm.TU.supercontig_1461.3, evm.TU.supercontig_1463.1, evm.TU.supercontig_1465.1, evm.TU.supercontig_1467.3, evm.TU.supercontig_1469.1, evm.TU.supercontig_147.13,
evm.TU.supercontig_147.14, evm.TU.supercontig_147.16, evm.TU.supercontig_147.21, evm.TU.supercontig_147.24, evm.TU.supercontig_147.28, evm.TU.supercontig_147.30, evm.TU.supercontig_1477.1, evm.TU.supercontig_148.14, evm.TU.supercontig_148.15, evm.TU.supercontig_148.18, evm.TU.supercontig_148.20, evm.TU.supercontig_148.22, evm.TU.supercontig_148.25, evm.TU.supercontig_148.3, evm.TU.supercontig_148.34, evm.TU.supercontig_148.35, evm.TU.supercontig_148.4, evm.TU.supercontig_148.43, evm.TU.supercontig_148.5, evm.TU.supercontig_1483.1, evm.TU.supercontig_149.15, evm.TU.supercontig_149.16, evm.TU.supercontig_149.19, evm.TU.supercontig_149.2, evm.TU.supercontig_149.20,
evm.TU.supercontig_1493.1, evm.TU.supercontig_15.104, evm.TU.supercontig_15.11, evm.TU.supercontig_15.114, evm.TU.supercontig_15.115, evm.TU.supercontig_15.116, evm.TU.supercontig_15.12, evm.TU.supercontig_15.126, evm.TU.supercontig_15.130, evm.TU.supercontig_15.137, evm.TU.supercontig_15.146, evm.TU.supercontig_15.150, evm.TU.supercontig_15.24, evm.TU.supercontig_15.30, evm.TU.supercontig_15.31, evm.TU.supercontig_15.35, evm.TU.supercontig_15.58, evm.TU.supercontig_15.63, evm.TU.supercontig_15.64, evm.TU.supercontig_15.68, evm.TU.supercontig_15.7, evm.TU.supercontig_15.84, evm.TU.supercontig_15.87, evm.TU.supercontig_15.99, evm.TU.supercontig_150.13,
evm.TU.supercontig_150.18, evm.TU.supercontig_150.22, evm.TU.supercontig_150.23, evm.TU.supercontig_150.26, evm.TU.supercontig_150.29, evm.TU.supercontig_150.32, evm.TU.supercontig_150.33, evm.TU.supercontig_150.35, evm.TU.supercontig_150.41, evm.TU.supercontig_150.48, evm.TU.supercontig_150.50, evm.TU.supercontig_150.51, evm.TU.supercontig_150.56, evm.TU.supercontig_150.57, evm.TU.supercontig_1500.1, evm.TU.supercontig_151.12, evm.TU.supercontig_151.18, evm.TU.supercontig_151.20, evm.TU.supercontig_151.24, evm.TU.supercontig_151.25, evm.TU.supercontig_151.35, evm.TU.supercontig_151.38, evm.TU.supercontig_151.39, evm.TU.supercontig_151.42, evm.TU.supercontig_151.44,
evm.TU.supercontig_151.47, evm.TU.supercontig_151.50, evm.TU.supercontig_151.53, evm.TU.supercontig_1515.1, evm.TU.supercontig_152.12, evm.TU.supercontig_152.14, evm.TU.supercontig_152.18, evm.TU.supercontig_152.21, evm.TU.supercontig_152.23, evm.TU.supercontig_152.28, evm.TU.supercontig_152.35, evm.TU.supercontig_152.36, evm.TU.supercontig_152.37, evm.TU.supercontig_152.5, evm.TU.supercontig_152.51, evm.TU.supercontig_152.6, evm.TU.supercontig_152.60, evm.TU.supercontig_152.62, evm.TU.supercontig_152.64, evm.TU.supercontig_152.69, evm.TU.supercontig_152.70, evm.TU.supercontig_152.71, evm.TU.supercontig_1524.2, evm.TU.supercontig_153.1, evm.TU.supercontig_1539.2,
evm.TU.supercontig_154.3, evm.TU.supercontig_154.4, evm.TU.supercontig_154.5, evm.TU.supercontig_1540.1, evm.TU.supercontig_1546.2, evm.TU.supercontig_155.11, evm.TU.supercontig_155.15, evm.TU.supercontig_155.18, evm.TU.supercontig_155.23, evm.TU.supercontig_155.5, evm.TU.supercontig_155.8, evm.TU.supercontig_1556.1, evm.TU.supercontig_156.15, evm.TU.supercontig_156.5, evm.TU.supercontig_156.6, evm.TU.supercontig_157.12, evm.TU.supercontig_157.19, evm.TU.supercontig_157.21, evm.TU.supercontig_157.23, evm.TU.supercontig_157.27, evm.TU.supercontig_157.28, evm.TU.supercontig_157.33, evm.TU.supercontig_157.35, evm.TU.supercontig_157.44, evm.TU.supercontig_157.45,
evm.TU.supercontig_157.47, evm.TU.supercontig_157.48, evm.TU.supercontig_157.50, evm.TU.supercontig_157.52, evm.TU.supercontig_157.55, evm.TU.supercontig_157.9, evm.TU.supercontig_1571.1, evm.TU.supercontig_158.13, evm.TU.supercontig_158.18, evm.TU.supercontig_158.23, evm.TU.supercontig_158.3, evm.TU.supercontig_158.8, evm.TU.supercontig_158.9, evm.TU.supercontig_159.1, evm.TU.supercontig_159.10, evm.TU.supercontig_159.14, evm.TU.supercontig_159.15, evm.TU.supercontig_159.21, evm.TU.supercontig_159.25, evm.TU.supercontig_159.33, evm.TU.supercontig_159.5, evm.TU.supercontig_1590.1, evm.TU.supercontig_1598.1, evm.TU.supercontig_16.104, evm.TU.supercontig_16.109,
evm.TU.supercontig_16.114, evm.TU.supercontig_16.117, evm.TU.supercontig_16.12, evm.TU.supercontig_16.120, evm.TU.supercontig_16.13, evm.TU.supercontig_16.131, evm.TU.supercontig_16.138, evm.TU.supercontig_16.14, evm.TU.supercontig_16.148, evm.TU.supercontig_16.153, evm.TU.supercontig_16.158, evm.TU.supercontig_16.162, evm.TU.supercontig_16.169, evm.TU.supercontig_16.171, evm.TU.supercontig_16.177, evm.TU.supercontig_16.18, evm.TU.supercontig_16.189, evm.TU.supercontig_16.194, evm.TU.supercontig_16.197, evm.TU.supercontig_16.199, evm.TU.supercontig_16.22, evm.TU.supercontig_16.26, evm.TU.supercontig_16.29, evm.TU.supercontig_16.37, evm.TU.supercontig_16.44,
evm.TU.supercontig_16.45, evm.TU.supercontig_16.47, evm.TU.supercontig_16.49, evm.TU.supercontig_16.55, evm.TU.supercontig_16.56, evm.TU.supercontig_16.59, evm.TU.supercontig_16.74, evm.TU.supercontig_16.75, evm.TU.supercontig_16.77, evm.TU.supercontig_16.79, evm.TU.supercontig_16.84, evm.TU.supercontig_16.91, evm.TU.supercontig_160.11, evm.TU.supercontig_160.12, evm.TU.supercontig_160.13, evm.TU.supercontig_160.17, evm.TU.supercontig_160.19, evm.TU.supercontig_160.25, evm.TU.supercontig_160.29, evm.TU.supercontig_160.31, evm.TU.supercontig_160.33, evm.TU.supercontig_160.4, evm.TU.supercontig_161.11, evm.TU.supercontig_161.13, evm.TU.supercontig_161.14,
evm.TU.supercontig_161.15, evm.TU.supercontig_161.17, evm.TU.supercontig_161.27, evm.TU.supercontig_161.28, evm.TU.supercontig_161.3, evm.TU.supercontig_161.32, evm.TU.supercontig_161.33, evm.TU.supercontig_161.35, evm.TU.supercontig_161.39, evm.TU.supercontig_161.4, evm.TU.supercontig_161.5, evm.TU.supercontig_1615.2, evm.TU.supercontig_1618.2, evm.TU.supercontig_162.12, evm.TU.supercontig_162.18, evm.TU.supercontig_162.2, evm.TU.supercontig_162.28, evm.TU.supercontig_162.48, evm.TU.supercontig_162.7, evm.TU.supercontig_162.8, evm.TU.supercontig_1623.1, evm.TU.supercontig_163.1, evm.TU.supercontig_163.12, evm.TU.supercontig_163.16, evm.TU.supercontig_163.17,
evm.TU.supercontig_163.3, evm.TU.supercontig_163.30, evm.TU.supercontig_164.4, evm.TU.supercontig_165.1, evm.TU.supercontig_165.13, evm.TU.supercontig_165.24, evm.TU.supercontig_165.28, evm.TU.supercontig_165.29, evm.TU.supercontig_165.31, evm.TU.supercontig_165.38, evm.TU.supercontig_165.40, evm.TU.supercontig_165.47, evm.TU.supercontig_165.53, evm.TU.supercontig_165.9, evm.TU.supercontig_1651.1, evm.TU.supercontig_1652.3, evm.TU.supercontig_1653.1, evm.TU.supercontig_166.11, evm.TU.supercontig_166.14, evm.TU.supercontig_166.2, evm.TU.supercontig_166.26, evm.TU.supercontig_166.28, evm.TU.supercontig_166.29, evm.TU.supercontig_166.41, evm.TU.supercontig_166.42,
evm.TU.supercontig_166.47, evm.TU.supercontig_166.5, evm.TU.supercontig_166.50, evm.TU.supercontig_166.52, evm.TU.supercontig_166.9, evm.TU.supercontig_1663.2, evm.TU.supercontig_167.12, evm.TU.supercontig_167.17, evm.TU.supercontig_168.11, evm.TU.supercontig_168.12, evm.TU.supercontig_168.17, evm.TU.supercontig_168.18, evm.TU.supercontig_168.2, evm.TU.supercontig_168.6, evm.TU.supercontig_168.9, evm.TU.supercontig_1683.1, evm.TU.supercontig_1687.1, evm.TU.supercontig_169.15, evm.TU.supercontig_169.16, evm.TU.supercontig_169.17, evm.TU.supercontig_169.20, evm.TU.supercontig_169.22, evm.TU.supercontig_169.3, evm.TU.supercontig_169.35, evm.TU.supercontig_169.38,
evm.TU.supercontig_169.4, evm.TU.supercontig_169.40, evm.TU.supercontig_169.41, evm.TU.supercontig_169.43, evm.TU.supercontig_169.6, evm.TU.supercontig_1690.1, evm.TU.supercontig_1691.1, evm.TU.supercontig_1695.1, evm.TU.supercontig_17.1, evm.TU.supercontig_17.102, evm.TU.supercontig_17.103, evm.TU.supercontig_17.104, evm.TU.supercontig_17.106, evm.TU.supercontig_17.110, evm.TU.supercontig_17.120, evm.TU.supercontig_17.13, evm.TU.supercontig_17.137, evm.TU.supercontig_17.139, evm.TU.supercontig_17.14, evm.TU.supercontig_17.147, evm.TU.supercontig_17.152, evm.TU.supercontig_17.156, evm.TU.supercontig_17.158, evm.TU.supercontig_17.16, evm.TU.supercontig_17.160,
evm.TU.supercontig_17.164, evm.TU.supercontig_17.167, evm.TU.supercontig_17.176, evm.TU.supercontig_17.177, evm.TU.supercontig_17.181, evm.TU.supercontig_17.185, evm.TU.supercontig_17.186, evm.TU.supercontig_17.187, evm.TU.supercontig_17.194, evm.TU.supercontig_17.196, evm.TU.supercontig_17.2, evm.TU.supercontig_17.20, evm.TU.supercontig_17.208, evm.TU.supercontig_17.210, evm.TU.supercontig_17.212, evm.TU.supercontig_17.224, evm.TU.supercontig_17.226, evm.TU.supercontig_17.23, evm.TU.supercontig_17.239, evm.TU.supercontig_17.28, evm.TU.supercontig_17.29, evm.TU.supercontig_17.31, evm.TU.supercontig_17.33, evm.TU.supercontig_17.36, evm.TU.supercontig_17.4,
evm.TU.supercontig_17.42, evm.TU.supercontig_17.43, evm.TU.supercontig_17.48, evm.TU.supercontig_17.60, evm.TU.supercontig_17.62, evm.TU.supercontig_17.64, evm.TU.supercontig_17.7, evm.TU.supercontig_17.70, evm.TU.supercontig_17.71, evm.TU.supercontig_17.78, evm.TU.supercontig_17.80, evm.TU.supercontig_17.87, evm.TU.supercontig_17.9, evm.TU.supercontig_17.95, evm.TU.supercontig_170.2, evm.TU.supercontig_170.23, evm.TU.supercontig_170.24, evm.TU.supercontig_170.30, evm.TU.supercontig_170.33, evm.TU.supercontig_170.39, evm.TU.supercontig_170.40, evm.TU.supercontig_170.49, evm.TU.supercontig_170.55, evm.TU.supercontig_170.56, evm.TU.supercontig_170.57,
evm.TU.supercontig_170.58, evm.TU.supercontig_171.11, evm.TU.supercontig_171.13, evm.TU.supercontig_171.16, evm.TU.supercontig_171.21, evm.TU.supercontig_171.25, evm.TU.supercontig_171.3, evm.TU.supercontig_171.30, evm.TU.supercontig_171.32, evm.TU.supercontig_171.36, evm.TU.supercontig_171.37, evm.TU.supercontig_171.5, evm.TU.supercontig_171.7, evm.TU.supercontig_172.13, evm.TU.supercontig_172.14, evm.TU.supercontig_172.3, evm.TU.supercontig_173.11, evm.TU.supercontig_173.22, evm.TU.supercontig_173.4, evm.TU.supercontig_173.6, evm.TU.supercontig_174.1, evm.TU.supercontig_174.10, evm.TU.supercontig_174.12, evm.TU.supercontig_174.13, evm.TU.supercontig_174.14,
evm.TU.supercontig_174.3, evm.TU.supercontig_174.7, evm.TU.supercontig_1741.1, evm.TU.supercontig_175.15, evm.TU.supercontig_175.16, evm.TU.supercontig_175.17, evm.TU.supercontig_175.25, evm.TU.supercontig_175.26, evm.TU.supercontig_175.27, evm.TU.supercontig_175.29, evm.TU.supercontig_175.4, evm.TU.supercontig_175.5, evm.TU.supercontig_175.6, evm.TU.supercontig_175.9, evm.TU.supercontig_1758.1, evm.TU.supercontig_176.1, evm.TU.supercontig_176.12, evm.TU.supercontig_176.14, evm.TU.supercontig_176.25, evm.TU.supercontig_176.28, evm.TU.supercontig_176.3, evm.TU.supercontig_177.18, evm.TU.supercontig_177.22, evm.TU.supercontig_177.9, evm.TU.supercontig_1770.1,
evm.TU.supercontig_1773.1, evm.TU.supercontig_178.1, evm.TU.supercontig_178.10, evm.TU.supercontig_178.13, evm.TU.supercontig_178.27, evm.TU.supercontig_178.28, evm.TU.supercontig_178.33, evm.TU.supercontig_178.34, evm.TU.supercontig_178.37, evm.TU.supercontig_178.5, evm.TU.supercontig_179.10, evm.TU.supercontig_179.17, evm.TU.supercontig_179.18, evm.TU.supercontig_179.2, evm.TU.supercontig_179.25, evm.TU.supercontig_179.26, evm.TU.supercontig_179.27, evm.TU.supercontig_179.37, evm.TU.supercontig_179.42, evm.TU.supercontig_179.49, evm.TU.supercontig_179.9, evm.TU.supercontig_18.104, evm.TU.supercontig_18.105, evm.TU.supercontig_18.106, evm.TU.supercontig_18.107,
evm.TU.supercontig_18.109, evm.TU.supercontig_18.110, evm.TU.supercontig_18.115, evm.TU.supercontig_18.116, evm.TU.supercontig_18.120, evm.TU.supercontig_18.122, evm.TU.supercontig_18.123, evm.TU.supercontig_18.137, evm.TU.supercontig_18.140, evm.TU.supercontig_18.141, evm.TU.supercontig_18.142, evm.TU.supercontig_18.143, evm.TU.supercontig_18.147, evm.TU.supercontig_18.15, evm.TU.supercontig_18.159, evm.TU.supercontig_18.165, evm.TU.supercontig_18.172, evm.TU.supercontig_18.175, evm.TU.supercontig_18.195, evm.TU.supercontig_18.198, evm.TU.supercontig_18.206, evm.TU.supercontig_18.209, evm.TU.supercontig_18.220, evm.TU.supercontig_18.221, evm.TU.supercontig_18.223,
evm.TU.supercontig_18.232, evm.TU.supercontig_18.236, evm.TU.supercontig_18.238, evm.TU.supercontig_18.24, evm.TU.supercontig_18.240, evm.TU.supercontig_18.242, evm.TU.supercontig_18.245, evm.TU.supercontig_18.247, evm.TU.supercontig_18.248, evm.TU.supercontig_18.28, evm.TU.supercontig_18.32, evm.TU.supercontig_18.4, evm.TU.supercontig_18.44, evm.TU.supercontig_18.5, evm.TU.supercontig_18.50, evm.TU.supercontig_18.54, evm.TU.supercontig_18.71, evm.TU.supercontig_18.73, evm.TU.supercontig_18.78, evm.TU.supercontig_18.80, evm.TU.supercontig_18.82, evm.TU.supercontig_18.94, evm.TU.supercontig_18.99, evm.TU.supercontig_180.13, evm.TU.supercontig_180.14,
evm.TU.supercontig_180.17, evm.TU.supercontig_180.18, evm.TU.supercontig_180.22, evm.TU.supercontig_180.32, evm.TU.supercontig_181.1, evm.TU.supercontig_181.14, evm.TU.supercontig_181.2, evm.TU.supercontig_182.16, evm.TU.supercontig_182.20, evm.TU.supercontig_182.23, evm.TU.supercontig_182.27, evm.TU.supercontig_182.4, evm.TU.supercontig_182.5, evm.TU.supercontig_182.7, evm.TU.supercontig_183.11, evm.TU.supercontig_183.12, evm.TU.supercontig_183.26, evm.TU.supercontig_183.27, evm.TU.supercontig_183.29, evm.TU.supercontig_183.3, evm.TU.supercontig_183.31, evm.TU.supercontig_183.32, evm.TU.supercontig_183.6, evm.TU.supercontig_183.7, evm.TU.supercontig_1831.1,
evm.TU.supercontig_1833.2, evm.TU.supercontig_1834.1, evm.TU.supercontig_1838.1, evm.TU.supercontig_184.13, evm.TU.supercontig_184.15, evm.TU.supercontig_184.25, evm.TU.supercontig_184.28, evm.TU.supercontig_184.3, evm.TU.supercontig_184.34, evm.TU.supercontig_184.5, evm.TU.supercontig_184.9, evm.TU.supercontig_1849.2, evm.TU.supercontig_185.10, evm.TU.supercontig_186.10, evm.TU.supercontig_186.12, evm.TU.supercontig_186.15, evm.TU.supercontig_186.6, evm.TU.supercontig_1867.2, evm.TU.supercontig_1868.3, evm.TU.supercontig_187.12, evm.TU.supercontig_187.15, evm.TU.supercontig_187.16, evm.TU.supercontig_187.23, evm.TU.supercontig_187.27, evm.TU.supercontig_187.29,
evm.TU.supercontig_187.6, evm.TU.supercontig_187.8, evm.TU.supercontig_187.9, evm.TU.supercontig_188.16, evm.TU.supercontig_188.18, evm.TU.supercontig_188.21, evm.TU.supercontig_188.22, evm.TU.supercontig_188.24, evm.TU.supercontig_188.3, evm.TU.supercontig_188.30, evm.TU.supercontig_1889.2, evm.TU.supercontig_189.10, evm.TU.supercontig_189.20, evm.TU.supercontig_189.26, evm.TU.supercontig_189.27, evm.TU.supercontig_189.30, evm.TU.supercontig_189.31, evm.TU.supercontig_189.33, evm.TU.supercontig_189.36, evm.TU.supercontig_189.5, evm.TU.supercontig_189.7, evm.TU.supercontig_189.9, evm.TU.supercontig_19.104, evm.TU.supercontig_19.105, evm.TU.supercontig_19.107,
evm.TU.supercontig_19.110, evm.TU.supercontig_19.116, evm.TU.supercontig_19.117, evm.TU.supercontig_19.118, evm.TU.supercontig_19.124, evm.TU.supercontig_19.127, evm.TU.supercontig_19.129, evm.TU.supercontig_19.133, evm.TU.supercontig_19.134, evm.TU.supercontig_19.142, evm.TU.supercontig_19.143, evm.TU.supercontig_19.147, evm.TU.supercontig_19.152, evm.TU.supercontig_19.155, evm.TU.supercontig_19.157, evm.TU.supercontig_19.159, evm.TU.supercontig_19.16, evm.TU.supercontig_19.165, evm.TU.supercontig_19.170, evm.TU.supercontig_19.173, evm.TU.supercontig_19.174, evm.TU.supercontig_19.176, evm.TU.supercontig_19.180, evm.TU.supercontig_19.192, evm.TU.supercontig_19.197,
evm.TU.supercontig_19.206, evm.TU.supercontig_19.208, evm.TU.supercontig_19.22, evm.TU.supercontig_19.222, evm.TU.supercontig_19.226, evm.TU.supercontig_19.227, evm.TU.supercontig_19.228, evm.TU.supercontig_19.229, evm.TU.supercontig_19.23, evm.TU.supercontig_19.239, evm.TU.supercontig_19.242, evm.TU.supercontig_19.245, evm.TU.supercontig_19.251, evm.TU.supercontig_19.254, evm.TU.supercontig_19.258, evm.TU.supercontig_19.262, evm.TU.supercontig_19.267, evm.TU.supercontig_19.270, evm.TU.supercontig_19.271, evm.TU.supercontig_19.273, evm.TU.supercontig_19.276, evm.TU.supercontig_19.282, evm.TU.supercontig_19.285, evm.TU.supercontig_19.287, evm.TU.supercontig_19.288,
evm.TU.supercontig_19.29, evm.TU.supercontig_19.36, evm.TU.supercontig_19.44, evm.TU.supercontig_19.46, evm.TU.supercontig_19.5, evm.TU.supercontig_19.53, evm.TU.supercontig_19.55, evm.TU.supercontig_19.58, evm.TU.supercontig_19.60, evm.TU.supercontig_19.63, evm.TU.supercontig_19.68, evm.TU.supercontig_19.75, evm.TU.supercontig_19.76, evm.TU.supercontig_19.77, evm.TU.supercontig_19.79, evm.TU.supercontig_19.89, evm.TU.supercontig_19.9, evm.TU.supercontig_19.90, evm.TU.supercontig_19.98, evm.TU.supercontig_190.14, evm.TU.supercontig_190.16, evm.TU.supercontig_190.22, evm.TU.supercontig_190.27, evm.TU.supercontig_190.28, evm.TU.supercontig_190.30,
evm.TU.supercontig_190.32, evm.TU.supercontig_190.33, evm.TU.supercontig_190.35, evm.TU.supercontig_190.38, evm.TU.supercontig_190.9, evm.TU.supercontig_191.1, evm.TU.supercontig_191.6, evm.TU.supercontig_1918.1, evm.TU.supercontig_192.15, evm.TU.supercontig_192.16, evm.TU.supercontig_192.18, evm.TU.supercontig_192.19, evm.TU.supercontig_192.2, evm.TU.supercontig_192.24, evm.TU.supercontig_192.3, evm.TU.supercontig_192.4, evm.TU.supercontig_192.5, evm.TU.supercontig_192.6, evm.TU.supercontig_1921.2, evm.TU.supercontig_193.13, evm.TU.supercontig_193.14, evm.TU.supercontig_193.15, evm.TU.supercontig_193.19, evm.TU.supercontig_193.20, evm.TU.supercontig_1936.1,
evm.TU.supercontig_1937.1, evm.TU.supercontig_194.10, evm.TU.supercontig_194.16, evm.TU.supercontig_194.2, evm.TU.supercontig_194.9, evm.TU.supercontig_1944.2, evm.TU.supercontig_195.1, evm.TU.supercontig_195.12, evm.TU.supercontig_195.33, evm.TU.supercontig_195.36, evm.TU.supercontig_195.40, evm.TU.supercontig_195.41, evm.TU.supercontig_195.42, evm.TU.supercontig_195.44, evm.TU.supercontig_195.6, evm.TU.supercontig_195.7, evm.TU.supercontig_195.9, evm.TU.supercontig_196.13, evm.TU.supercontig_196.4, evm.TU.supercontig_1960.1, evm.TU.supercontig_1962.2, evm.TU.supercontig_197.2, evm.TU.supercontig_197.21, evm.TU.supercontig_197.24, evm.TU.supercontig_197.25,
evm.TU.supercontig_197.28, evm.TU.supercontig_197.5, evm.TU.supercontig_197.7, evm.TU.supercontig_1971.1, evm.TU.supercontig_1973.3, evm.TU.supercontig_198.10, evm.TU.supercontig_198.13, evm.TU.supercontig_198.14, evm.TU.supercontig_198.16, evm.TU.supercontig_198.18, evm.TU.supercontig_198.23, evm.TU.supercontig_198.29, evm.TU.supercontig_198.34, evm.TU.supercontig_198.40, evm.TU.supercontig_198.5, evm.TU.supercontig_198.7, evm.TU.supercontig_1980.2, evm.TU.supercontig_199.13, evm.TU.supercontig_199.19, evm.TU.supercontig_199.24, evm.TU.supercontig_199.3, evm.TU.supercontig_199.4, evm.TU.supercontig_199.9, evm.TU.supercontig_2.100, evm.TU.supercontig_2.101,
evm.TU.supercontig_2.104, evm.TU.supercontig_2.107, evm.TU.supercontig_2.110, evm.TU.supercontig_2.111, evm.TU.supercontig_2.118, evm.TU.supercontig_2.121, evm.TU.supercontig_2.122, evm.TU.supercontig_2.123, evm.TU.supercontig_2.124, evm.TU.supercontig_2.125, evm.TU.supercontig_2.131, evm.TU.supercontig_2.137, evm.TU.supercontig_2.140, evm.TU.supercontig_2.144, evm.TU.supercontig_2.16, evm.TU.supercontig_2.161, evm.TU.supercontig_2.167, evm.TU.supercontig_2.170, evm.TU.supercontig_2.171, evm.TU.supercontig_2.173, evm.TU.supercontig_2.18, evm.TU.supercontig_2.182, evm.TU.supercontig_2.183, evm.TU.supercontig_2.186, evm.TU.supercontig_2.191,
evm.TU.supercontig_2.193, evm.TU.supercontig_2.195, evm.TU.supercontig_2.2, evm.TU.supercontig_2.209, evm.TU.supercontig_2.211, evm.TU.supercontig_2.228, evm.TU.supercontig_2.234, evm.TU.supercontig_2.235, evm.TU.supercontig_2.241, evm.TU.supercontig_2.247, evm.TU.supercontig_2.248, evm.TU.supercontig_2.255, evm.TU.supercontig_2.257, evm.TU.supercontig_2.258, evm.TU.supercontig_2.26, evm.TU.supercontig_2.261, evm.TU.supercontig_2.265, evm.TU.supercontig_2.27, evm.TU.supercontig_2.276, evm.TU.supercontig_2.277, evm.TU.supercontig_2.284, evm.TU.supercontig_2.290, evm.TU.supercontig_2.295, evm.TU.supercontig_2.297, evm.TU.supercontig_2.3,
evm.TU.supercontig_2.302, evm.TU.supercontig_2.303, evm.TU.supercontig_2.305, evm.TU.supercontig_2.306, evm.TU.supercontig_2.308, evm.TU.supercontig_2.31, evm.TU.supercontig_2.318, evm.TU.supercontig_2.322, evm.TU.supercontig_2.324, evm.TU.supercontig_2.327, evm.TU.supercontig_2.332, evm.TU.supercontig_2.339, evm.TU.supercontig_2.34, evm.TU.supercontig_2.340, evm.TU.supercontig_2.345, evm.TU.supercontig_2.346, evm.TU.supercontig_2.351, evm.TU.supercontig_2.361, evm.TU.supercontig_2.367, evm.TU.supercontig_2.374, evm.TU.supercontig_2.383, evm.TU.supercontig_2.386, evm.TU.supercontig_2.388, evm.TU.supercontig_2.396, evm.TU.supercontig_2.399,
evm.TU.supercontig_2.4, evm.TU.supercontig_2.406, evm.TU.supercontig_2.407, evm.TU.supercontig_2.409, evm.TU.supercontig_2.412, evm.TU.supercontig_2.416, evm.TU.supercontig_2.421, evm.TU.supercontig_2.424, evm.TU.supercontig_2.426, evm.TU.supercontig_2.430, evm.TU.supercontig_2.436, evm.TU.supercontig_2.439, evm.TU.supercontig_2.44, evm.TU.supercontig_2.440, evm.TU.supercontig_2.47, evm.TU.supercontig_2.49, evm.TU.supercontig_2.53, evm.TU.supercontig_2.55, evm.TU.supercontig_2.57, evm.TU.supercontig_2.63, evm.TU.supercontig_2.66, evm.TU.supercontig_2.74, evm.TU.supercontig_2.84, evm.TU.supercontig_2.87, evm.TU.supercontig_2.88,
evm.TU.supercontig_2.89, evm.TU.supercontig_2.93, evm.TU.supercontig_2.96, evm.TU.supercontig_20.103, evm.TU.supercontig_20.104, evm.TU.supercontig_20.112, evm.TU.supercontig_20.117, evm.TU.supercontig_20.125, evm.TU.supercontig_20.128, evm.TU.supercontig_20.130, evm.TU.supercontig_20.137, evm.TU.supercontig_20.138, evm.TU.supercontig_20.156, evm.TU.supercontig_20.157, evm.TU.supercontig_20.161, evm.TU.supercontig_20.162, evm.TU.supercontig_20.167, evm.TU.supercontig_20.18, evm.TU.supercontig_20.183, evm.TU.supercontig_20.185, evm.TU.supercontig_20.187, evm.TU.supercontig_20.191, evm.TU.supercontig_20.194, evm.TU.supercontig_20.200, evm.TU.supercontig_20.202,
evm.TU.supercontig_20.203, evm.TU.supercontig_20.205, evm.TU.supercontig_20.206, evm.TU.supercontig_20.213, evm.TU.supercontig_20.220, evm.TU.supercontig_20.222, evm.TU.supercontig_20.230, evm.TU.supercontig_20.237, evm.TU.supercontig_20.26, evm.TU.supercontig_20.29, evm.TU.supercontig_20.31, evm.TU.supercontig_20.5, evm.TU.supercontig_20.50, evm.TU.supercontig_20.57, evm.TU.supercontig_20.59, evm.TU.supercontig_20.61, evm.TU.supercontig_20.65, evm.TU.supercontig_20.68, evm.TU.supercontig_20.7, evm.TU.supercontig_20.77, evm.TU.supercontig_20.79, evm.TU.supercontig_20.8, evm.TU.supercontig_20.80, evm.TU.supercontig_20.81, evm.TU.supercontig_20.89,
evm.TU.supercontig_20.91, evm.TU.supercontig_20.92, evm.TU.supercontig_20.94, evm.TU.supercontig_200.12, evm.TU.supercontig_200.13, evm.TU.supercontig_200.21, evm.TU.supercontig_200.25, evm.TU.supercontig_200.4, evm.TU.supercontig_200.8, evm.TU.supercontig_201.4, evm.TU.supercontig_2016.1, evm.TU.supercontig_202.18, evm.TU.supercontig_202.3, evm.TU.supercontig_2026.1, evm.TU.supercontig_2026.3, evm.TU.supercontig_203.12, evm.TU.supercontig_204.2, evm.TU.supercontig_2048.1, evm.TU.supercontig_205.12, evm.TU.supercontig_205.17, evm.TU.supercontig_205.21, evm.TU.supercontig_205.33, evm.TU.supercontig_205.9, evm.TU.supercontig_2050.2, evm.TU.supercontig_2061.2
